Glutathione metabolism in Legionella septentrionalis

Class: Sulfur metabolism. Proteins placed by automatic annotation (unreviewed entries).

Member: glutathione gamma-glutamate hydrolase (EC 3.4.19.13); gamma-glutamyltransferase (EC 2.3.2.2). Genes: ggt (EKM59_01955, A0A3S0XUB7)
  an S-substituted glutathione + H2O = an S-substituted L-cysteinylglycine + L-glutamate [RHEA:59468]
  glutathione + H2O = L-cysteinylglycine + L-glutamate [RHEA:28807]
  an N-terminal (5-L-glutamyl)-[peptide] + an alpha-amino acid = 5-L-glutamyl amino acid + an N-terminal L-alpha-aminoacyl-[peptide] [RHEA:23904]
